Organism: Musa acuminata
Source: MapMan bin assignment (PLAZA 5.0)

Subgroup 1 (1):
Ma04_g28590

Subgroup 2 (1):
Ma04_g09500

Subgroup 3 (2):
Ma09_g01010, Ma09_g29770

Subgroup 4 (1):
Ma06_g29820

Subgroup 5 (1):
Ma09_g28260

Subgroup 6 (1):
Ma05_g28510

Subgroup 7 (1):
Ma02_g06760

Subgroup 8 (3):
Ma07_g19230, Ma04_g10450, Ma04_g15330

Subgroup 9 (1):
Ma04_g21190

Subgroup 10 (1):
Ma01_g06700

Subgroup 11 (3):
Ma08_g22450, Ma11_g23500, Ma05_g29910

Subgroup 12 (5):
Ma10_g29770, Ma00_g00760, Ma03_g32320, Ma11_g01680, Ma05_g28510

Subgroup 13 (1):
Ma06_g00210

Subgroup 14 (1):
Ma07_g02060

Subgroup 15 (1):
Ma02_g03550

Subgroup 16 (1):
Ma08_g00890

Subgroup 17 (2):
Ma06_g18950 Ma08_g08090

Subgroup 18 (1):
Ma02_g15920

Subgroup 19 (1):
Ma05_g19540

Subgroup 20 (1):
Ma05_g29860

Subgroup 21 (1):
Ma04_g03660

Subgroup 22 (1):
Ma08_g16460

Subgroup 23 (1):
Ma03_g18250

Subgroup 24 (1):
Ma05_g24450

Subgroup 25 (1):
Ma03_g32320

Subgroup 26 (1):
Ma09_g05010

Subgroup 27 (1):
Ma04_g38430

Subgroup 28 (1):
Ma05_g05780

Subgroup 29 (1):
Ma03_g02560

Subgroup 30 (1):
Ma03_g04340

Subgroup 31 (1):
Ma09_g20400

Subgroup 32 (1):
Ma03_g07090

Subgroup 33 (1):
Ma06_g03330

Subgroup 34 (1):
Ma08_g15890

Subgroup 35 (1):
Ma02_g06650

Subgroup 36 (1):
Ma10_g09870

Subgroup 37 (2):
Ma04_g34650, Ma06_g22970

Subgroup 38 (2):
Ma05_g31270 Ma10_g28340

Subgroup 39 (1):
Ma08_g15220

Subgroup 40 (1):
Ma09_g19050

Subgroup 41 (1):
Ma04_g22720

Subgroup 42 (1):
Ma03_g04060

Subgroup 43 (1):
Ma03_g05840

Subgroup 44 (1):
Ma02_g14000

Subgroup 45 (1):
Ma06_g15810

Subgroup 46 (1):
Ma11_g06710

Subgroup 47 (1):
Ma03_g31320

Subgroup 48 (1):
Ma02_g09490

Subgroup 49 (1):
Ma07_g19230

Subgroup 50 (1):
Ma03_g27170

Subgroup 51 (1):
Ma07_g13020

Subgroup 52 (1):
Ma02_g21010

Subgroup 53 (1):
Ma07_g21000

Subgroup 54 (1):
Ma10_g00820

Subgroup 55 (1):
Ma10_g29690

Subgroup 56 (1):
Ma04_g09000

Subgroup 57 (1):
Ma04_g03010

MapMan bin: RNA processing > organelle machinery > RNA modification > C-to-U RNA editing > PPR-type RNA editing factor activities
Identifier: 16.11.3.3.4
Parent bin: RNA processing > organelle machinery > RNA modification > C-to-U RNA editing
Child terms with annotated genes: RNA processing > organelle machinery > RNA modification > C-to-U RNA editing > PPR-type RNA editing factor activities > RNA editing factor (MEF12) (1); RNA processing > organelle machinery > RNA modification > C-to-U RNA editing > PPR-type RNA editing factor activities > RNA editing factor (MEF13) (1); RNA processing > organelle machinery > RNA modification > C-to-U RNA editing > PPR-type RNA editing factor activities > RNA editing factor (MEF14) (2); RNA processing > organelle machinery > RNA modification > C-to-U RNA editing > PPR-type RNA editing factor activities > RNA editing factor (MEF18) (1); RNA processing > organelle machinery > RNA modification > C-to-U RNA editing > PPR-type RNA editing factor activities > RNA editing factor (MEF19) (1); RNA processing > organelle machinery > RNA modification > C-to-U RNA editing > PPR-type RNA editing factor activities > RNA editing factor (MEF21) (1); RNA processing > organelle machinery > RNA modification > C-to-U RNA editing > PPR-type RNA editing factor activities > RNA editing factor (MEF22) (1); RNA processing > organelle machinery > RNA modification > C-to-U RNA editing > PPR-type RNA editing factor activities > RNA editing factor (DYW2) (3); RNA processing > organelle machinery > RNA modification > C-to-U RNA editing > PPR-type RNA editing factor activities > RNA editing factor (AHG11) (1); RNA processing > organelle machinery > RNA modification > C-to-U RNA editing > PPR-type RNA editing factor activities > RNA editing factor (SLO2) (1); RNA processing > organelle machinery > RNA modification > C-to-U RNA editing > PPR-type RNA editing factor activities > RNA editing factor (POCO) (3); RNA processing > organelle machinery > RNA modification > C-to-U RNA editing > PPR-type RNA editing factor activities > RNA editing factor (MEF37) (5); RNA processing > organelle machinery > RNA modification > C-to-U RNA editing > PPR-type RNA editing factor activities > RNA editing factor (MEF29) (1); RNA processing > organelle machinery > RNA modification > C-to-U RNA editing > PPR-type RNA editing factor activities > RNA editing factor (REME1) (1); RNA processing > organelle machinery > RNA modification > C-to-U RNA editing > PPR-type RNA editing factor activities > RNA editing factor (REME2/PGL1) (1); RNA processing > organelle machinery > RNA modification > C-to-U RNA editing > PPR-type RNA editing factor activities > RNA editing factor (MEF35) (1); RNA processing > organelle machinery > RNA modification > C-to-U RNA editing > PPR-type RNA editing factor activities > RNA editing factor (OTP72) (2); RNA processing > organelle machinery > RNA modification > C-to-U RNA editing > PPR-type RNA editing factor activities > RNA editing factor (OTP71) (1); RNA processing > organelle machinery > RNA modification > C-to-U RNA editing > PPR-type RNA editing factor activities > RNA editing factor (OTP87) (1); RNA processing > organelle machinery > RNA modification > C-to-U RNA editing > PPR-type RNA editing factor activities > RNA editing factor (MEF32) (1); RNA processing > organelle machinery > RNA modification > C-to-U RNA editing > PPR-type RNA editing factor activities > RNA editing factor (MEF1) (1); RNA processing > organelle machinery > RNA modification > C-to-U RNA editing > PPR-type RNA editing factor activities > RNA editing factor (MEF25) (1); RNA processing > organelle machinery > RNA modification > C-to-U RNA editing > PPR-type RNA editing factor activities > RNA editing factor (SLG1) (1); RNA processing > organelle machinery > RNA modification > C-to-U RNA editing > PPR-type RNA editing factor activities > RNA editing factor (DYW7) (1); RNA processing > organelle machinery > RNA modification > C-to-U RNA editing > PPR-type RNA editing factor activities > RNA editing factor (CREF7) (1); RNA processing > organelle machinery > RNA modification > C-to-U RNA editing > PPR-type RNA editing factor activities > RNA editing factor (MEF26) (1); RNA processing > organelle machinery > RNA modification > C-to-U RNA editing > PPR-type RNA editing factor activities > RNA editing factor (DEK36) (1); RNA processing > organelle machinery > RNA modification > C-to-U RNA editing > PPR-type RNA editing factor activities > RNA editing factor (GRS1/EMP9) (1); RNA processing > organelle machinery > RNA modification > C-to-U RNA editing > PPR-type RNA editing factor activities > RNA editing factor (SLO4) (1); RNA processing > organelle machinery > RNA modification > C-to-U RNA editing > PPR-type RNA editing factor activities > RNA editing factor (SEL1/PDM1) (1); RNA processing > organelle machinery > RNA modification > C-to-U RNA editing > PPR-type RNA editing factor activities > RNA editing factor (MEF3) (1); RNA processing > organelle machinery > RNA modification > C-to-U RNA editing > PPR-type RNA editing factor activities > RNA editing factor (CLB19) (1); RNA processing > organelle machinery > RNA modification > C-to-U RNA editing > PPR-type RNA editing factor activities > RNA editing factor (ECB2/VAC1) (1); RNA processing > organelle machinery > RNA modification > C-to-U RNA editing > PPR-type RNA editing factor activities > RNA editing factor (AEF1) (1); RNA processing > organelle machinery > RNA modification > C-to-U RNA editing > PPR-type RNA editing factor activities > RNA editing factor (CRR22) (1); RNA processing > organelle machinery > RNA modification > C-to-U RNA editing > PPR-type RNA editing factor activities > RNA editing factor (CRR28) (1); RNA processing > organelle machinery > RNA modification > C-to-U RNA editing > PPR-type RNA editing factor activities > RNA editing factor (ELI1) (2); RNA processing > organelle machinery > RNA modification > C-to-U RNA editing > PPR-type RNA editing factor activities > RNA editing factor (OTP81) (2); RNA processing > organelle machinery > RNA modification > C-to-U RNA editing > PPR-type RNA editing factor activities > RNA editing factor (OTP84) (1); RNA processing > organelle machinery > RNA modification > C-to-U RNA editing > PPR-type RNA editing factor activities > RNA editing factor (MEF7) (1); RNA processing > organelle machinery > RNA modification > C-to-U RNA editing > PPR-type RNA editing factor activities > RNA editing factor (OTP85) (1); RNA processing > organelle machinery > RNA modification > C-to-U RNA editing > PPR-type RNA editing factor activities > RNA editing factor (OTP86) (1); RNA processing > organelle machinery > RNA modification > C-to-U RNA editing > PPR-type RNA editing factor activities > RNA editing factor (LPA66) (1); RNA processing > organelle machinery > RNA modification > C-to-U RNA editing > PPR-type RNA editing factor activities > RNA editing factor (RARE1) (1); RNA processing > organelle machinery > RNA modification > C-to-U RNA editing > PPR-type RNA editing factor activities > RNA editing factor (ECD1) (1); RNA processing > organelle machinery > RNA modification > C-to-U RNA editing > PPR-type RNA editing factor activities > RNA editing factor (CRR4) (1); RNA processing > organelle machinery > RNA modification > C-to-U RNA editing > PPR-type RNA editing factor activities > RNA editing factor (OTP90) (1); RNA processing > organelle machinery > RNA modification > C-to-U RNA editing > PPR-type RNA editing factor activities > RNA editing factor (PPME) (1); RNA processing > organelle machinery > RNA modification > C-to-U RNA editing > PPR-type RNA editing factor activities > RNA editing factor (MEF8-group) (1); RNA processing > organelle machinery > RNA modification > C-to-U RNA editing > PPR-type RNA editing factor activities > RNA editing factor (PDM2) (1); RNA processing > organelle machinery > RNA modification > C-to-U RNA editing > PPR-type RNA editing factor activities > RNA editing factor (CWM1) (1); RNA processing > organelle machinery > RNA modification > C-to-U RNA editing > PPR-type RNA editing factor activities > RNA editing factor (CRR2) (1); RNA processing > organelle machinery > RNA modification > C-to-U RNA editing > PPR-type RNA editing factor activities > RNA editing factor (COD1) (1); RNA processing > organelle machinery > RNA modification > C-to-U RNA editing > PPR-type RNA editing factor activities > RNA editing factor (PGN) (1); RNA processing > organelle machinery > RNA modification > C-to-U RNA editing > PPR-type RNA editing factor activities > RNA editing factor (MEF9) (1); RNA processing > organelle machinery > RNA modification > C-to-U RNA editing > PPR-type RNA editing factor activities > RNA editing factor (MEF10) (1); RNA processing > organelle machinery > RNA modification > C-to-U RNA editing > PPR-type RNA editing factor activities > RNA editing factor (MEF11) (1)
